RNA biosynthesis > transcriptional regulation > C2C2 transcription factor superfamily
Tarenaya hassleriana, MapMan bin assignment (PLAZA 5.0)

Identifier: 15.5.1
Parent bin: RNA biosynthesis > transcriptional regulation
Child terms with annotated genes: RNA biosynthesis > transcriptional regulation > C2C2 transcription factor superfamily > transcription factor (BBX-DBB) (11); RNA biosynthesis > transcriptional regulation > C2C2 transcription factor superfamily > transcription factor (BBX-CO) (21); RNA biosynthesis > transcriptional regulation > C2C2 transcription factor superfamily > GATA trancription factor families (35); RNA biosynthesis > transcriptional regulation > C2C2 transcription factor superfamily > transcription factor (YABBY) (15); RNA biosynthesis > transcriptional regulation > C2C2 transcription factor superfamily > transcription factor (DOF) (45)

RNA biosynthesis > transcriptional regulation > C2C2 transcription factor superfamily > transcription factor (BBX-DBB) (11):
THA.LOC104800893, THA.LOC104804114, THA.LOC104807770, THA.LOC104811400, THA.LOC104812305, THA.LOC104813806, THA.LOC104813993, THA.LOC104815661, THA.LOC104815856, THA.LOC104824792, THA.LOC104824799

RNA biosynthesis > transcriptional regulation > C2C2 transcription factor superfamily > transcription factor (BBX-CO) (21):
THA.LOC104804873, THA.LOC104823059, THA.LOC104814201, THA.LOC104816131, THA.LOC104802991, THA.LOC104813531, THA.LOC104819945, THA.LOC104802633, THA.LOC104808123, THA.LOC104817807, THA.LOC104815371, THA.LOC104803328, THA.LOC104822441, THA.LOC104819028, THA.LOC104818543, THA.LOC104813508, THA.LOC104821935, THA.LOC104798712, THA.LOC104826278, THA.LOC104814980, THA.LOC104811812

RNA biosynthesis > transcriptional regulation > C2C2 transcription factor superfamily > GATA trancription factor families (35):
THA.LOC104815745, THA.LOC104812815, THA.LOC104813261, THA.LOC104816915, THA.LOC104821599, THA.LOC104810682, THA.LOC104817923, THA.LOC104802699, THA.LOC104800599, THA.LOC104802475, THA.LOC104804819, THA.LOC104816895, THA.LOC104799858, THA.LOC104820276, THA.LOC104821790, THA.LOC104799191, THA.LOC104804549, THA.LOC104799857, THA.LOC104819206, THA.LOC104825230, THA.LOC104821620, THA.LOC104807292, THA.LOC104826370, THA.LOC104819188, THA.LOC104800413,
THA.LOC104803805, THA.LOC104817212, THA.LOC104821315, THA.LOC104819784, THA.LOC104818898, THA.LOC104821289, THA.LOC104798355, THA.LOC104821734, THA.LOC104824228, THA.LOC104807450

RNA biosynthesis > transcriptional regulation > C2C2 transcription factor superfamily > transcription factor (YABBY) (15):
- THA.LOC104798854
- THA.LOC104800504
- THA.LOC104802460
- THA.LOC104803162
- THA.LOC104808979
- THA.LOC104809005
- THA.LOC104809456
- THA.LOC104817012
- THA.LOC104817227
- THA.LOC104818500
- THA.LOC104820479
- THA.LOC104821998
- THA.LOC104823086
- THA.LOC104826448
- THA.LOC104826547

RNA biosynthesis > transcriptional regulation > C2C2 transcription factor superfamily > transcription factor (DOF) (45):
- THA.LOC104809313
- THA.LOC109116335
- THA.LOC104822909
- THA.LOC104821387
- THA.LOC104815184
- THA.LOC104820594
- THA.LOC104812291
- THA.LOC104818504
- THA.LOC104826355
- THA.LOC104824919
- THA.LOC104814222
- THA.LOC104820552
- THA.LOC104805472
- THA.LOC104810020
- THA.LOC104812051
- THA.LOC104819393
- THA.LOC104807666
- THA.LOC104827633
- THA.LOC104800616
- THA.LOC104798599
- THA.LOC104821574
- THA.LOC104821418
- THA.LOC104824270
- THA.LOC104814255
- THA.LOC104806958
- THA.LOC104814841
- THA.LOC104815793
- THA.LOC104817382
- THA.LOC104822051
- THA.LOC104818258
- THA.LOC104823774
- THA.LOC104817477
- THA.LOC104826333
- THA.LOC104801363
- THA.LOC104810836
- THA.LOC104806449
- THA.LOC104804519
- THA.LOC104827011
- THA.LOC104807050
- THA.LOC104817932
- THA.LOC104802084
- THA.LOC104820148
- THA.LOC104824509
- THA.LOC104806010
- THA.LOC104801031
